A KEGG organism pathway
Organism: Pseudomonas khavaziana (Prokaryotes > Bacteria > other Gammaproteobacteria > Pseudomonas)
Derived from the reference map by orthology, which does not show that the pathway is active here.
Only part of this genome's gene assignments is listed here.

Genes:
- ligA (QYQ93_21375): DNA ligase (NAD+) [K01972; EC 6.5.1.2]
- ligB (QYQ93_27190): DNA ligase (NAD+) [K01972; EC 6.5.1.2]
- polA (QYQ93_01340): DNA polymerase I [K02335; EC 2.7.7.7]
- mutY (QYQ93_02520): A/G-specific adenine glycosylase [K03575; EC 3.2.2.31]
- ung (QYQ93_08085): uracil-DNA glycosylase [K03648; EC 3.2.2.27]
- recJ (QYQ93_23610): single-stranded-DNA-specific exonuclease [K07462; EC 3.1.-.-]
- mutM (QYQ93_27625): formamidopyrimidine-DNA glycosylase [K10563; EC 3.2.2.23, 4.2.99.18]
- nth (QYQ93_06720): endonuclease III [K10773; EC 3.2.2.-, 4.2.99.18]

The pathway described above: Base excision repair - Pseudomonas khavaziana
KEGG pathway pkv03410
Class: Genetic Information Processing > Replication and repair
